# Methane metabolism - Congregicoccus parvus
KEGG pathway oba00680
Organism: Congregicoccus parvus (Prokaryotes > Bacteria > Verrucomicrobiota > Congregicoccus)
Projected from a reference pathway through KEGG orthologs, so not all of it need apply to this organism.
Only part of this genome's gene assignments is listed here.
Class: Metabolism > Energy metabolism

Methane is metabolized principally by methanotrophs and methanogens in the global carbon cycle. Methanotrophs consume methane as the only source of carbon, while methanogens produce methane as a metabolic byproduct. Methylotrophs, which are microorganisms that can obtain energy for growth by oxidizing one-carbon compounds, such as methanol and methane, are situated between methanotrophs and methanogens. Methanogens can obtain energy for growth by converting a limited number of substrates to methane under anaerobic conditions. Three types of methanogenic pathways are known: CO2 to methane, methanol to methane, and acetate to methane. Methanogens use 2-mercaptoethanesulfonate (CoM; coenzyme M) as the terminal methyl carrier in methanogenesis and have four enzymes for CoM biosynthesis. Coenzyme B-Coenzyme M heterodisulfide reductase (Hdr), requiring for the final reaction steps of methanogenic pathway, is divided into two types: cytoplasmic HdrABC in most methanogens and membrane-bound HdrED in Methanosarcina species. In methanotrophs and methyltrophs methane is oxidized to form formaldehyde, which is at the diverging point for further oxidation to CO2 for energy source and assimilation for biosynthesis. There are three pathways that convert formaldehyde to C2 or C3 compounds: serine pathway, ribulose monophosphate pathway, and xylulose monophosphate pathway. The first two pathways are found in prokaryotes and the third is found in yeast. As a special case of methylotrophs, various amines can be used as carbon sources in trimethylamine metabolism.

Serine biosynthesis, glycerate-3P => serine (module M00020, partly present):
1. 3-Phospho-D-glycerate => 3-Phosphonooxypyruvate. 3-Phospho-D-glycerate + NAD+ <=> 3-Phosphonooxypyruvate + NADH + H+ (R01513, EC 1.1.1.95). Catalysed by D-3-phosphoglycerate dehydrogenase / 2-oxoglutarate reductase: ASA1KI_38620.
2. 3-Phosphonooxypyruvate => O-Phospho-L-serine. Reaction R04173.
3. O-Phospho-L-serine => L-Serine. O-Phospho-L-serine + H2O <=> L-Serine + Orthophosphate (R00582, EC 3.1.3.3). Catalysed by phosphoserine / homoserine phosphotransferase: thrH (ASA1KI_27600).

Formaldehyde assimilation, ribulose monophosphate pathway (module M00345, partly present):
1. D-Ribulose 5-phosphate + Formaldehyde => D-arabino-Hex-3-ulose 6-phosphate. Reaction R05338.
2. D-arabino-Hex-3-ulose 6-phosphate => D-Fructose 6-phosphate. Reaction R05339.
3. D-Fructose 6-phosphate => D-Fructose 1,6-bisphosphate. ATP + D-Fructose 6-phosphate <=> ADP + D-Fructose 1,6-bisphosphate (R00756, EC 2.7.1.11). Catalysed by ATP-dependent phosphofructokinase / diphosphate-dependent phosphofructokinase: ASA1KI_40390.
4. D-Fructose 1,6-bisphosphate <=> D-Glyceraldehyde 3-phosphate. D-Fructose 1,6-bisphosphate <=> Glycerone phosphate + D-Glyceraldehyde 3-phosphate (R01068, EC 4.1.2.13). Catalysed by fructose-bisphosphate aldolase, class II: fba (ASA1KI_30410).

Further reactions:
- 2-Phospho-D-glycerate <=> Phosphoenolpyruvate. 2-Phospho-D-glycerate <=> Phosphoenolpyruvate + H2O (R00658, EC 4.2.1.11). Catalysed by enolase 1/2/3: eno (ASA1KI_25790).
- Phosphoenolpyruvate => Oxaloacetate. Orthophosphate + Oxaloacetate <=> H2O + Phosphoenolpyruvate + CO2 (R00345, EC 4.1.1.31). Catalysed by phosphoenolpyruvate carboxylase: ppc (ASA1KI_13140).
- Oxaloacetate => (S)-Malate. (S)-Malate + NAD+ <=> Oxaloacetate + NADH + H+ (R00342, EC 1.1.1.37). Catalysed by malate dehydrogenase: ASA1KI_03250.
- Acetyl phosphate <=> Acetyl-CoA. Acetyl-CoA + Orthophosphate <=> CoA + Acetyl phosphate (R00230, EC 2.3.1.8). Catalysed by phosphate acetyltransferase: pta_2 (ASA1KI_41100); phosphate acetyltransferase: pta_1 (ASA1KI_13920).
- Acetate <=> Acetyl-CoA. ATP + Acetate + CoA <=> AMP + Diphosphate + Acetyl-CoA (R00235, EC 6.2.1.1). Catalysed by acetyl-CoA synthetase: acs (ASA1KI_36780).
- (2R)-3-Sulfolactate => 3-Sulfopyruvate. (2R)-3-Sulfolactate + NAD+ <=> 3-Sulfopyruvate + NADH + H+ (R07136, EC 1.1.1.37). Catalysed by malate dehydrogenase: ASA1KI_03250.
- 2-Phospho-D-glycerate <=> 3-Phospho-D-glycerate (R01518, EC 5.4.2.12). Catalysed by 2,3-bisphosphoglycerate-independent phosphoglycerate mutase: gpmI (ASA1KI_21890).
